Menaquinone biosynthesis in Tychaedon coryphoeus

Class: Quinol/quinone metabolism. Proteins placed by automatic annotation (unreviewed entries).

Member: 4-hydroxybenzoate polyprenyltransferase (EC 2.5.1.39). Genes: Ubiad1 (CERCOR_R03060, A0A851QNL0)
  menadiol + (2E,6E,10E)-geranylgeranyl diphosphate = menaquinol-4 + diphosphate [RHEA:74083]
  all-trans-decaprenyl diphosphate + 4-hydroxybenzoate = 4-hydroxy-3-(all-trans-decaprenyl)benzoate + diphosphate [RHEA:44564]
